Organism: Populus trichocarpa
Source: MapMan bin assignment (PLAZA 5.0)

Genes assigned to this bin (4):
- LOC18102563 (chaperone protein dnaJ 15)
- LOC18102365 (chaperone protein dnaJ 16)
- LOC7473245 (chaperone protein dnaJ 16)
- LOC7488369 (chaperone protein dnaJ 15)

MapMan bin: External stimuli response > gravity > sensing and signalling > signalling protein factor (ARG1)
Identifier: 26.3.1.7
Parent bin: External stimuli response > gravity > sensing and signalling
